CDP-diacylglycerol degradation in Geomonas limicola

Class: Phospholipid metabolism. Proteins placed by automatic annotation (unreviewed entries).

Sub-pathway: phosphatidate from CDP-diacylglycerol
Step 1 of 1: CDP-diacylglycerol diphosphatase (EC 3.6.1.26). Genes: GMLC_42390 (A0A6V8NDY8)
  a CDP-1,2-diacyl-sn-glycerol + H2O = a 1,2-diacyl-sn-glycero-3-phosphate + CMP + 2 H(+) [RHEA:15221]
